Biotin biosynthesis in Haloarcula quadrata

Class: Cofactor biosynthesis. Proteins placed by automatic annotation (unreviewed entries).

Sub-pathway: biotin from 7,8-diaminononanoate
Step 1 of 2: dethiobiotin synthase (EC 6.3.3.3). Genes: bioD (BDK61_1927, A0A495R5L5)
  (7R,8S)-7,8-diammoniononanoate + CO2 + ATP = (4R,5S)-dethiobiotin + ADP + phosphate + 3 H(+) [RHEA:15805]
Step 2 of 2: biotin synthase (EC 2.8.1.6). Genes: bioB (BDK61_1924, A0A495R5U0)
  (4R,5S)-dethiobiotin + (sulfur carrier)-SH + 2 reduced [2Fe-2S]-[ferredoxin] + 2 S-adenosyl-L-methionine = (sulfur carrier)-H + biotin + 2 5'-deoxyadenosine + 2 L-methionine + 2 oxidized [2Fe-2S]-[ferredoxin] [RHEA:22060]

Not placed at a step:
Member: 8-amino-7-oxononanoate carboxylating dehydrogenase (EC 2.6.1.121). Genes: bioU (BDK61_1925, A0A495R5L0)
  (8S)-8-amino-7-oxononanoate + L-lysyl-[protein] + NADPH + H(+) = N(6)-[(2S,3R)-2-amino-8-carboxyoctan-3-yl]-L-lysyl-[protein] + NADP(+) + H2O [RHEA:63664]
  (8S)-8-amino-7-oxononanoate + L-lysyl-[protein] + NADH + H(+) = N(6)-[(2S,3R)-2-amino-8-carboxyoctan-3-yl]-L-lysyl-[protein] + NAD(+) + H2O [RHEA:63672]
  N(6)-[(2S,3R)-2-amino-8-carboxyoctan-3-yl]-L-lysyl-[protein] + CO2 + NAD(+) + H2O = (7R,8S)-8-amino-7-(carboxyamino)nonanoate + (S)-2-amino-6-oxohexanoyl-[protein] + NADH + 3 H(+) [RHEA:63676]
  N(6)-[(2S,3R)-2-amino-8-carboxyoctan-3-yl]-L-lysyl-[protein] + CO2 + NADP(+) + H2O = (7R,8S)-8-amino-7-(carboxyamino)nonanoate + (S)-2-amino-6-oxohexanoyl-[protein] + NADPH + 3 H(+) [RHEA:63668]
  (8S)-8-amino-7-oxononanoate + L-lysyl-[protein] + CO2 = (7R,8S)-8-amino-7-(carboxyamino)nonanoate + (S)-2-amino-6-oxohexanoyl-[protein] + 2 H(+) [RHEA:63660]
